# Solute transport > carrier-mediated transport > MFS-type transporter superfamily

Organism: Solanum tuberosum
Source: MapMan bin assignment (Mercator4 v7, UniTato)

Solute transport > carrier-mediated transport > MFS-type transporter superfamily > sucrose transporter *(SUC1/2/++) (3):
Soltu.DM.04G031670, Soltu.DM.05G006180, Soltu.DM.11G010180

Solute transport > carrier-mediated transport > MFS-type transporter superfamily > SP-type sugar transporter activities (54):
- Soltu.DM.01G003820
- Soltu.DM.01G023330
- Soltu.DM.01G037950
- Soltu.DM.01G037960
- Soltu.DM.01G038050
- Soltu.DM.01G049180
- Soltu.DM.01G051920
- Soltu.DM.01G051930
- Soltu.DM.02G000470
- Soltu.DM.02G006570
- Soltu.DM.02G006670
- Soltu.DM.02G006680
- Soltu.DM.02G006690
- Soltu.DM.02G006700
- Soltu.DM.02G018010
- Soltu.DM.02G018760
- Soltu.DM.02G021530
- Soltu.DM.02G022370
- Soltu.DM.02G025050
- Soltu.DM.02G026040
- Soltu.DM.03G000180
- Soltu.DM.03G000190
- Soltu.DM.03G002390
- Soltu.DM.03G003220
- Soltu.DM.03G008980
- Soltu.DM.03G009680
- Soltu.DM.03G009690
- Soltu.DM.03G012040
- Soltu.DM.03G014690
- Soltu.DM.03G014720
- Soltu.DM.03G020980
- Soltu.DM.04G028000
- Soltu.DM.04G028030
- Soltu.DM.04G029610
- Soltu.DM.04G035490
- Soltu.DM.04G037920
- Soltu.DM.05G013200
- Soltu.DM.06G015490
- Soltu.DM.06G023150
- Soltu.DM.06G028770
- Soltu.DM.07G002310
- Soltu.DM.07G007890
- Soltu.DM.07G010530
- Soltu.DM.07G016440
- Soltu.DM.08G007310
- Soltu.DM.08G026950
- Soltu.DM.09G022570
- Soltu.DM.09G024150
- Soltu.DM.11G000480
- Soltu.DM.11G020130
- Soltu.DM.12G001890
- Soltu.DM.12G005340
- Soltu.DM.12G025220
- Soltu.DM.12G028280

Solute transport > carrier-mediated transport > MFS-type transporter superfamily > anion transporter *(NRT1/PTR) (102):
- Soltu.DM.01G002000
- Soltu.DM.01G029520
- Soltu.DM.01G031830
- Soltu.DM.01G036060
- Soltu.DM.01G041230
- Soltu.DM.01G042030
- Soltu.DM.02G002170
- Soltu.DM.02G002180
- Soltu.DM.02G013020
- Soltu.DM.02G013030
- Soltu.DM.02G032470
- Soltu.DM.03G001060
- Soltu.DM.03G027150
- Soltu.DM.03G027330
- Soltu.DM.03G027340
- Soltu.DM.03G027350
- Soltu.DM.03G035250
- Soltu.DM.03G035260
- Soltu.DM.03G035270
- Soltu.DM.03G035290
- Soltu.DM.04G000090
- Soltu.DM.04G001100
- Soltu.DM.04G034440
- Soltu.DM.04G034450
- Soltu.DM.04G034460
- Soltu.DM.05G002970
- Soltu.DM.05G006410
- Soltu.DM.05G006420
- Soltu.DM.05G006490
- Soltu.DM.05G007760
- Soltu.DM.05G007770
- Soltu.DM.05G007780
- Soltu.DM.05G007790
- Soltu.DM.05G007800
- Soltu.DM.05G007830
- Soltu.DM.05G007840
- Soltu.DM.05G007850
- Soltu.DM.05G007860
- Soltu.DM.05G007880
- Soltu.DM.05G007890
- Soltu.DM.06G005440
- Soltu.DM.06G006610
- Soltu.DM.06G010750
- Soltu.DM.06G017770
- Soltu.DM.06G020530
- Soltu.DM.06G026210
- Soltu.DM.06G026710
- Soltu.DM.06G030800
- Soltu.DM.06G030810
- Soltu.DM.06G030830
- Soltu.DM.06G030840
- Soltu.DM.06G030850
- Soltu.DM.06G030890
- Soltu.DM.06G030900
- Soltu.DM.06G030910
- Soltu.DM.06G030920
- Soltu.DM.06G030930
- Soltu.DM.06G030940
- Soltu.DM.06G030950
- Soltu.DM.06G032050
- Soltu.DM.07G004180
- Soltu.DM.07G009540
- Soltu.DM.07G015520
- Soltu.DM.07G016420
- Soltu.DM.08G000520
- Soltu.DM.08G001210
- Soltu.DM.08G011620
- Soltu.DM.08G015430
- Soltu.DM.08G022980
- Soltu.DM.08G025260
- Soltu.DM.09G000570
- Soltu.DM.09G000580
- Soltu.DM.09G001520
- Soltu.DM.09G005930
- Soltu.DM.09G007950
- Soltu.DM.09G022070
- Soltu.DM.09G022220
- Soltu.DM.09G027090
- Soltu.DM.10G009080
- Soltu.DM.10G010160
- Soltu.DM.10G021620
- Soltu.DM.10G022970
- Soltu.DM.10G023000
- Soltu.DM.10G023010
- Soltu.DM.11G015060
- Soltu.DM.11G016250
- Soltu.DM.11G025850
- Soltu.DM.11G025860
- Soltu.DM.11G025870
- Soltu.DM.12G004560
- Soltu.DM.12G005280
- Soltu.DM.12G010400
- Soltu.DM.12G011470
- Soltu.DM.12G011480
- Soltu.DM.12G011490
- Soltu.DM.12G011510
- Soltu.DM.12G023520
- Soltu.DM.12G025090
- Sotub04g025350
- Sotub05g007900
- Sotub07g025400
- Sotub07g025410

Solute transport > carrier-mediated transport > MFS-type transporter superfamily > phosphate transporter *(PHT4) (7):
- Soltu.DM.01G033730
- Soltu.DM.09G000670
- Soltu.DM.07G002940
- Soltu.DM.12G000550
- Soltu.DM.09G011730
- Soltu.DM.09G013070
- Soltu.DM.09G011720

24 > 2 > 2 > 2 (4):
Soltu.DM.07G013530 Soltu.DM.07G013540 Soltu.DM.07G013550 Soltu.DM.07G013670

Solute transport > carrier-mediated transport > MFS-type transporter superfamily > organic cation transporter *(OCT1/2/++) (15):
- PGSC0003DMG400010562
- PGSC0003DMG400015764
- Soltu.DM.07G013530
- Soltu.DM.07G013540
- Soltu.DM.07G013550
- Soltu.DM.07G013670
- Soltu.DM.07G025260
- Soltu.DM.07G025280
- Soltu.DM.07G025290
- Soltu.DM.08G027840
- Soltu.DM.10G018440
- Soltu.DM.10G018450
- Soltu.DM.12G020630
- Sotub05g026740
- Sotub05g026760

Solute transport > carrier-mediated transport > MFS-type transporter superfamily > small solute transporter *(BT1) (10):
Soltu.DM.03G020380 Soltu.DM.03G031930 Soltu.DM.06G015110 Soltu.DM.06G015120 Soltu.DM.06G015130 Soltu.DM.06G024380 Soltu.DM.08G001860 Soltu.DM.09G024560 Soltu.DM.09G027470 Soltu.DM.12G021870

Solute transport > carrier-mediated transport > MFS-type transporter superfamily > organic phosphate/glycerol-3-phosphate permease *(G3P) (4):
Soltu.DM.03G015030, Soltu.DM.06G012540, Soltu.DM.06G018210, Soltu.DM.12G027820

24 > 2 > 2 > 8 (9):
- Soltu.DM.05G009500
- Soltu.DM.02G010460
- Soltu.DM.06G006480
- Soltu.DM.11G023240
- Soltu.DM.11G023250
- Soltu.DM.06G030370
- Soltu.DM.11G023220
- Soltu.DM.06G030380
- Soltu.DM.10G024260

Solute transport > carrier-mediated transport > MFS-type transporter superfamily > N-acetylglucosamine transporter *(NGT) (1):
Soltu.DM.03G021290

Solute transport > carrier-mediated transport > MFS-type transporter superfamily > organic anion transporter (3):
- Soltu.DM.11G016640
- Soltu.DM.01G045730
- Soltu.DM.11G016650

24 > 2 > 2 > 11 (2):
Soltu.DM.10G019160, Soltu.DM.01G040360

Solute transport > carrier-mediated transport > MFS-type transporter superfamily > ATP:ADP antiporter *(NTT1/2) (2):
Soltu.DM.03G034530, Soltu.DM.12G010800

24 > 2 > 2 > 13 (3):
Soltu.DM.08G015170, Soltu.DM.02G027910, Soltu.DM.03G021950

Solute transport > carrier-mediated transport > MFS-type transporter superfamily > UMF15-type solute transporter (12):
Soltu.DM.05G021940, Soltu.DM.05G022000, Soltu.DM.05G021950, Soltu.DM.02G025520, Soltu.DM.05G021990, Soltu.DM.04G021440, Soltu.DM.05G021970, Soltu.DM.04G029290, Soltu.DM.05G021980, Soltu.DM.05G021960, Soltu.DM.02G006830, Soltu.DM.12G007060

Solute transport > carrier-mediated transport > MFS-type transporter superfamily > UMF23-type solute transporter (25):
- Soltu.DM.01G050940
- Soltu.DM.01G049560
- Soltu.DM.09G005210
- Soltu.DM.03G031490
- Soltu.DM.09G005230
- Soltu.DM.02G010870
- Soltu.DM.10G024430
- Soltu.DM.08G019740
- Soltu.DM.08G019760
- Soltu.DM.07G002750
- Soltu.DM.03G027250
- Soltu.DM.11G004530
- Soltu.DM.03G024150
- Soltu.DM.12G021280
- Soltu.DM.02G034260
- Soltu.DM.01G028940
- Soltu.DM.10G024440
- Soltu.DM.11G020720
- Soltu.DM.02G010880
- Soltu.DM.11G004520
- Soltu.DM.06G006560
- Soltu.DM.03G027240
- Soltu.DM.05G026220
- Soltu.DM.10G017460
- Soltu.DM.06G032720

24 > 2 > 2 > 16 (17):
- PGSC0003DMG400003839
- Soltu.DM.03G000590
- Soltu.DM.03G000610
- Soltu.DM.03G000620
- Soltu.DM.03G000630
- Soltu.DM.04G037950
- Soltu.DM.06G013650
- Soltu.DM.06G013660
- Soltu.DM.09G017510
- Soltu.DM.09G017520
- Soltu.DM.09G021250
- Soltu.DM.09G021260
- Soltu.DM.09G022290
- Soltu.DM.09G022360
- Soltu.DM.09G022370
- Soltu.DM.09G026670
- Soltu.DM.09G026680

Solute transport > carrier-mediated transport > MFS-type transporter superfamily > phosphate transporter *(PHT5) (6):
- Soltu.DM.08G026850
- Soltu.DM.03G011950
- Soltu.DM.01G032600
- Soltu.DM.03G011940
- Soltu.DM.08G000100
- Soltu.DM.12G007780

24 > 2 > 2 > 19 (4):
- Soltu.DM.01G035920
- Soltu.DM.01G035910
- Soltu.DM.10G030320
- Soltu.DM.01G035900

Solute transport > carrier-mediated transport > MFS-type transporter superfamily > metal chelator transporter *(TCR1) (8):
Soltu.DM.10G017870, Soltu.DM.04G037120, Soltu.DM.07G010620, Soltu.DM.11G006250, Soltu.DM.01G051400, Soltu.DM.12G005050, Soltu.DM.07G010610, Soltu.DM.11G006260

Identifier: 24.2.2
Parent bin: Solute transport > carrier-mediated transport
Child terms with annotated genes: Solute transport > carrier-mediated transport > MFS-type transporter superfamily > sucrose transporter *(SUC1/2/++) (3); Solute transport > carrier-mediated transport > MFS-type transporter superfamily > SP-type sugar transporter activities (54); Solute transport > carrier-mediated transport > MFS-type transporter superfamily > anion transporter *(NRT1/PTR) (102); Solute transport > carrier-mediated transport > MFS-type transporter superfamily > phosphate transporter *(PHT4) (7); 24 > 2 > 2 > 2 (4); Solute transport > carrier-mediated transport > MFS-type transporter superfamily > organic cation transporter *(OCT1/2/++) (15); Solute transport > carrier-mediated transport > MFS-type transporter superfamily > small solute transporter *(BT1) (10); Solute transport > carrier-mediated transport > MFS-type transporter superfamily > organic phosphate/glycerol-3-phosphate permease *(G3P) (4); 24 > 2 > 2 > 8 (9); Solute transport > carrier-mediated transport > MFS-type transporter superfamily > N-acetylglucosamine transporter *(NGT) (1); Solute transport > carrier-mediated transport > MFS-type transporter superfamily > organic anion transporter (3); 24 > 2 > 2 > 11 (2); Solute transport > carrier-mediated transport > MFS-type transporter superfamily > ATP:ADP antiporter *(NTT1/2) (2); 24 > 2 > 2 > 13 (3); Solute transport > carrier-mediated transport > MFS-type transporter superfamily > UMF15-type solute transporter (12); Solute transport > carrier-mediated transport > MFS-type transporter superfamily > UMF23-type solute transporter (25); 24 > 2 > 2 > 16 (17); Solute transport > carrier-mediated transport > MFS-type transporter superfamily > phosphate transporter *(PHT5) (6); 24 > 2 > 2 > 19 (4); Solute transport > carrier-mediated transport > MFS-type transporter superfamily > metal chelator transporter *(TCR1) (8)
